Cellular respiration > glycolysis > cytosolic glycolysis
Vaccinium macrocarpon, MapMan bin assignment (PLAZA 5.0)

Identifier: 2.1.1
Parent bin: Cellular respiration > glycolysis
Child terms with annotated genes: Cellular respiration > glycolysis > cytosolic glycolysis > phosphofructokinase activities (5); Cellular respiration > glycolysis > cytosolic glycolysis > fructose-bisphosphate aldolase (FBA) (2); Cellular respiration > glycolysis > cytosolic glycolysis > triose-phosphate isomerase (2); Cellular respiration > glycolysis > cytosolic glycolysis > glyceraldehyde 3-phosphate dehydrogenase activities (2); Cellular respiration > glycolysis > cytosolic glycolysis > phosphoglycerate kinase (1); Cellular respiration > glycolysis > cytosolic glycolysis > phosphoglycerate mutase (2); Cellular respiration > glycolysis > cytosolic glycolysis > pyruvate kinase (4)

Cellular respiration > glycolysis > cytosolic glycolysis > phosphofructokinase activities (5):
- vmacro06261
- vmacro18842
- vmacro05267
- vmacro21744
- vmacro03661

Cellular respiration > glycolysis > cytosolic glycolysis > fructose-bisphosphate aldolase (FBA) (2):
- vmacro08817
- vmacro09613

Cellular respiration > glycolysis > cytosolic glycolysis > triose-phosphate isomerase (2):
vmacro03070, vmacro07173

Cellular respiration > glycolysis > cytosolic glycolysis > glyceraldehyde 3-phosphate dehydrogenase activities (2):
- vmacro06088
- vmacro05130

Cellular respiration > glycolysis > cytosolic glycolysis > phosphoglycerate kinase (1):
- vmacro20391

Cellular respiration > glycolysis > cytosolic glycolysis > phosphoglycerate mutase (2):
vmacro05038, vmacro11396

Cellular respiration > glycolysis > cytosolic glycolysis > pyruvate kinase (4):
vmacro04276, vmacro07363, vmacro09155, vmacro12190
